Nitrate reduction (assimilation) in Mucilaginibacter gossypii

Class: Nitrogen metabolism. Proteins placed by automatic annotation (unreviewed entries).

Other members. Genes: SAMN05192573_110163 (A0A1G8D9M9)
